Styrene degradation - Comamonas squillarum
KEGG pathway csqu00643
Organism: Comamonas squillarum (Prokaryotes > Bacteria > Betaproteobacteria > Comamonas)
Genes are placed on KEGG's reference pathway by orthology. The organism may not use every step.
Only part of this genome's gene assignments is listed here.
Class: Metabolism > Xenobiotics biodegradation and metabolism

## Reactions
Homogentisate => 4-Maleylacetoacetate. Homogentisate + Oxygen <=> 4-Maleylacetoacetate (R02519, EC 1.13.11.5). Catalysed by homogentisate 1,2-dioxygenase: hmgA (N4T19_18585).
4-Maleylacetoacetate <=> 4-Fumarylacetoacetate (R03181, EC 5.2.1.2). Catalysed by maleylacetoacetate isomerase: maiA (N4T19_04735).
4-Fumarylacetoacetate => Fumarate + Acetoacetate. Acetoacetate + Fumarate <=> 4-Fumarylacetoacetate + H2O (R01364, EC 3.7.1.2). Catalysed by fumarylacetoacetase: fahA (N4T19_18590).
Acrylamide => Acrylic acid. Acrylic acid + Ammonia <=> Acrylamide + H2O (R05551, EC 3.5.1.4). Catalysed by amidase: N4T19_16635, N4T19_16820.
2-Phenylacetamide => Phenylacetic acid. 2-Phenylacetamide + H2O <=> Phenylacetic acid + Ammonia (R02540, EC 3.5.1.4). Catalysed by amidase: N4T19_16635, N4T19_16820.
